Organism: Anaeromyxobacter dehalogenans 2CP-1. Proteins placed by automatic annotation (unreviewed entries).

Sub-pathway: 7,8-diaminononanoate from 8-amino-7-oxononanoate (SAM route)
Step 1 of 1: adenosylmethionine--8-amino-7-oxononanoate transaminase (EC 2.6.1.62). Genes: bioA (A2cp1_0087, B8J7V4)
  (8S)-8-amino-7-oxononanoate + S-adenosyl-L-methionine = S-adenosyl-4-methylsulfanyl-2-oxobutanoate + (7R,8S)-7,8-diammoniononanoate [RHEA:16861]

Not placed at a step:
Member: malonyl-[acyl-carrier protein] O-methyltransferase (EC 2.1.1.197). Genes: bioC (A2cp1_3874, B8J7L7)
  malonyl-[ACP] + S-adenosyl-L-methionine = malonyl-[ACP] methyl ester + S-adenosyl-L-homocysteine [RHEA:17105]

Pathway: biotin biosynthesis (cofactor biosynthesis) in Anaeromyxobacter dehalogenans 2CP-1.
